Acylcarnitine 9-Methyltetracosanoylcarnitine (SMP0123785, PW125241)

Organism: Homo sapiens
Category: Metabolic

Description
9-Methyltetracosanoylcarnitine is an acylcarnitine. The general role of acylcarnitines is to transport acyl-groups, organic acids and fatty acids, from the cytoplasm into the mitochondria so that they can be broken down to produce energy. As part of this process, 9-methyltetracosanoic acid is first transported into the cell via the long-chain fatty acid transport protein 1 (FATP1). Once inside the cell it undergoes a reaction to form an acyl-CoA derivative called 9-methyltetracosanoyl-CoA. This reaction is facilitated by the long-chain fatty-acid CoA ligase 1 protein, which adds a CoA moiety to appropriate acyl groups. Many acyl-CoA groups will then further react with other zwitterionic compounds such as carnitine (to form acylcarnitines) and amino acids (to form acyl amides). The carnitine needed to form acylcarnitines inside the cell is transported into the cell by the organic cation/carnitine transporter 2. In forming an acylcarnitine derivative, 9-methyltetracosanoyl-CoA reacts with L-carnitine to form 9-methyltetracosanoylcarnitine. This reaction is catalyzed by carnitine O-palmitoyltransferase. This enzyme resides in the mitochondrial outer membrane. While this reaction takes place, the 9-methyltetracosanoylcarnitine is moved into the mitochondrial intermembrane space. Following the reaction, the newly synthesized acylcarnitine is transported into the mitochondrial matrix by a mitochondrial carnitine/acylcarnitine carrier protein found in the mitochondrial inner membrane. Once in the matrix, 9-methyltetracosanoylcarnitine can react with the carnitine O-palmitoyltransferase 2 enzyme found in the mitochondrial inner membrane to once again form 9-methyltetracosanoyl-CoA and L-carnitine. 9-Methyltetracosanoyl-CoA then enters into the mitochondrial beta-oxidation pathway to form aceytl-CoA. Acetyl-CoA can go on to enter the TCA cycle, or it can react with L-carnitine to form L-acetylcarnitine in a reaction catalyzed by Carnitine O-acetyltransferase. This reaction can occur in both directions, and L-acetylcarnitine and CoA can react to form acetyl-CoA and L-carnitine in certain circumstances. Finally, acetyl-CoA in the cytosol can be catalyzed by acetyl-CoA carboxylase 1 to form malonyl-CoA, which inhibits the action of carnitine O-palmitoyltransferase 1, thereby preventing 9-methyltetracosanoylcarnitine from forming and thereby preventing it from being transported into the mitochondria.

Reactions among these elements
1. Malonyl-CoA => Acetyl-CoA + Carbon dioxide; enzyme: Malonyl-CoA decarboxylase, mitochondrial (MLYCD)
2. Acetyl-CoA + L-Carnitine <=> L-Acetylcarnitine + Coenzyme A; enzyme: Carnitine O-acetyltransferase (CRAT)
3. L-Acetylcarnitine + L-Carnitine => Acetyl-CoA + Coenzyme A; enzyme: Carnitine O-acetyltransferase (CRAT)
4. Acetyl-CoA => Malonyl-CoA; enzyme: Acetyl-CoA carboxylase 1 (ACACA)

Proteins
Carnitine O-palmitoyltransferase 1, liver isoform (CPT1A, P50416); Long-chain fatty acid transport protein 1 (SLC27A1, Q6PCB7); Mitochondrial carnitine/acylcarnitine carrier protein (SLC25A20, O43772); Long-chain-fatty-acid--CoA ligase 1 (ACSL1, P33121); Acetyl-CoA carboxylase 1 (ACACA, Q13085); Malonyl-CoA decarboxylase, mitochondrial (MLYCD, O95822); Carnitine O-palmitoyltransferase 2, mitochondrial (CPT2, P23786); Carnitine O-acetyltransferase (CRAT, P43155); Transporter

Genes in the diagram
SLC22A5

Compounds and other labels in the diagram
Acetyl-CoA; Adenosine monophosphate; Adenosine triphosphate; Biotin; Carbon dioxide; Coenzyme A; Fatty Acids; L-Acetylcarnitine; L-Carnitine; Magnesium; Malonyl-CoA; Manganese; Pyrophosphate

References
PMID 1607358, PMID 8584017, PMID 14702039, PMID 12189492, PMID 7892212